Glycerolipid metabolism in Streptomyces prasinopilosus NRRL B 2711
Subsystem of EMBL GEMs Streptomyces prasinopilosus NRRL B 2711, a genome-scale metabolic model of Streptomyces prasinopilosus NRRL B 2711. It holds 3 reactions and 6 genes.
The model file names no subsystems; reactions are grouped by the subsystem or pathway that their identifiers have in BiGG, VMH, KEGG or MetaCyc, so a group may be only a fragment of its pathway.

- D-Glyceraldehyde + H+ + NADPH → Glycerol + NADP+ in the cytosol. Alcohol dehydrogenase  glycerol  NADP (EC 1.1.1.72), encoded by WP_055693142.1 or WP_055696002.1.
- ATP + Dihydroxyacetone → ADP + Dihydroxyacetone phosphate + H+ in the cytosol. Dihydroxyacetone kinase (EC 2.7.1.29), encoded by WP_055574510.1 or WP_055696169.1.
- D-Glyceraldehyde + H2O + NAD+ → (R)-Glycerate + 2 H+ + NADH in the cytosol. D-Glyceraldehyde dehydrogenase (EC 1.2.1.3), encoded by WP_055572507.1 or WP_055693517.1.

Genes: WP_055693142.1, WP_055696002.1, WP_055574510.1, WP_055696169.1, WP_055572507.1, WP_055693517.1